Organism: Arminella tubonensis. Proteins placed by automatic annotation (unreviewed entries).

Sub-pathway: CoA from (R)-pantothenate
Step 1 of 5: pantothenate kinase (EC 2.7.1.33). Genes: coaA (CPY51_26490, A0A2W4C8Z5)
  (R)-pantothenate + ATP = (R)-4'-phosphopantothenate + ADP + H(+) [RHEA:16373]
Step 3 of 5: phosphopantothenoylcysteine decarboxylase (EC 4.1.1.36); phosphopantothenate--cysteine ligase (CTP) (EC 6.3.2.5). Genes: coaBC (CPY51_19155, A0A2W4CMR3)
  N-[(R)-4-phosphopantothenoyl]-L-cysteine + H(+) = (R)-4'-phosphopantetheine + CO2 [RHEA:16793]
  (R)-4'-phosphopantothenate + L-cysteine + CTP = N-[(R)-4-phosphopantothenoyl]-L-cysteine + CMP + diphosphate + H(+) [RHEA:19397]
Step 4 of 5: pantetheine-phosphate adenylyltransferase (EC 2.7.7.3). Genes: coaD (CPY51_21540, A0A2W4CLN6)
  (R)-4'-phosphopantetheine + ATP + H(+) = 3'-dephospho-CoA + diphosphate [RHEA:19801]
Step 5 of 5: dephospho-CoA kinase (EC 2.7.1.24). Genes: coaE (CPY51_26315, A0A2W4ECK9)
  3'-dephospho-CoA + ATP = ADP + CoA + H(+) [RHEA:18245]

Pathway: coenzyme A biosynthesis (cofactor biosynthesis) in Arminella tubonensis.
